# Fanconi anemia pathway - Symphalangus syndactylus (siamang)
KEGG pathway ssyn03460
Organism: Symphalangus syndactylus (siamang) (Eukaryotes > Animals > Mammals > Primates)
The steps and any description are KEGG's general ones. This genome's genes are matched to them by orthology.
Class: Genetic Information Processing > Replication and repair

## Interactions and regulation (reference wiring, genes placed by orthology)
* Key: -> activation, -| inhibition, => induced expression, =| repressed expression, --- binding, -+- dissociation, ..> indirect effect, -/- lost interaction, ... state change.
* The complex of ATRIP + ATR phosphorylates FANCM, FANCG and FANCI
* FANCM --- FAAP24; CENPS/CENPX
* FAAP24 --- TELO2
* TELO2 -> ATR
* ATR phosphorylates BRCA1
* WDR48 -| FANCL/129463597 [FANCL]
* The complex of FANCM + FANCG + FANCL/129463597 [FANCL] + FAAP100 + CENPS/CENPX + FANCC + FAAP24 + HES1 + FANCE + FANCF ubiquitinates FANCI and FANCD2
* FANCD2 -> BRCA2; FAN1
* BRCA2 -> RAD51
* FAN1 -> the complex of MLH1 + PMS2
* the complex of BLM + RMI1 + RMI2 + TOP3A/TOP3B --- FANCM; RPA1 group (RPA1, RPA2, RPA3, RPA4)
* BRIP1 --- the complex of PALB2 + BRCA2
* BRIP1 -> the complex of MLH1 + PMS2
* the complex of PALB2 + BRCA2 -> RAD51C

## Genes
* REV3L (129471989): DNA polymerase zeta [K02350; EC 2.7.7.7]
* TOP3A (129462222): DNA topoisomerase III [K03165; EC 5.6.2.1]
* TOP3B (129467664): DNA topoisomerase III [K03165; EC 5.6.2.1]
* POLH (129473478): DNA polymerase eta [K03509; EC 2.7.7.7]
* 129471251: DNA polymerase iota [K03510; EC 2.7.7.7]
* POLI (129493026): DNA polymerase iota [K03510; EC 2.7.7.7]
* POLK (129468074): DNA polymerase kappa [K03511; EC 2.7.7.7]
* REV1 (129462410): DNA repair protein REV1 [K03515; EC 2.7.7.-]
* RAD51 (129482651): (RefSeq) DNA repair protein RAD51 homolog 1 isoform X1 [K04482]
* HES1 (134732999): hairy and enhancer of split 1 [K06054]
* ATR (129491198): serine/threonine-protein kinase ATR [K06640; EC 2.7.11.1]
* RPA1 (129470543): replication factor A1 [K07466]
* MLH1 (129484775): DNA mismatch repair protein MLH1 [K08734]
* BRCA2 (129464040): breast cancer 2 susceptibility protein [K08775]
* MUS81 (129470967): crossover junction endonuclease MUS81 [K08991; EC 3.1.22.-]
* SLX4 (129462444): structure-specific endonuclease subunit SLX4 (BTB/POZ domain-containing protein 12) [K10484]
* BRCA1 (129469801): breast cancer type 1 susceptibility protein [K10605; EC 2.3.2.27]
* FANCL (129462888): E3 ubiquitin-protein ligase FANCL [K10606; EC 2.3.2.27]
* 129463597: E3 ubiquitin-protein ligase FANCL [K10606; EC 2.3.2.27]
* RPA2 (129472023): replication factor A2 [K10739]
* RPA3 (129479465): replication factor A3 [K10740]
* RPA4 (129476470): replication factor A4 [K10741]
* ERCC4 (129468595): DNA excision repair protein ERCC-4 [K10848; EC 3.1.-.-]
* ERCC1 (129466254): DNA excision repair protein ERCC-1 [K10849]
* PMS2 (129489555): DNA mismatch repair protein PMS2 [K10858]
* RAD51C (129470606): RAD51-like protein 2 [K10870]
* FANCC (129479165): fanconi anemia group C protein [K10890]
* FANCD2 (129471634): fanconi anemia group D2 protein [K10891]
* FANCE (129473706): fanconi anemia group E protein [K10892]
* FANCF (129484315): fanconi anemia group F protein [K10893]
* FANCG (129490211): fanconi anemia group G protein [K10894]
* FANCI (129482091): fanconi anemia group I protein [K10895]
* FANCM (129489155): fanconi anemia group M protein [K10896]
* PALB2 (129457509): partner and localizer of BRCA2 [K10897]
* FAAP24 (129459868): fanconi anemia-associated protein [K10898]
* BLM (129482057): bloom syndrome protein [K10901; EC 5.6.2.4]
* ATRIP (129482219): ATR interacting protein [K10905]
* RMI1 (129479269): RecQ-mediated genome instability protein 1 [K10990]
* FAAP100 (129461941): fanconi anemia core complex 100 kDa subunit [K10993]
* TELO2 (129462793): telomere length regulation protein [K11137]
* CENPS (129472348): centromere protein S [K11511]
* SLX1A (129492885): structure-specific endonuclease subunit SLX1 [K15078; EC 3.6.1.-]
* CENPX (129461965): centromere protein X [K15360]
* WDR48 (129484274): WD repeat-containing protein 48 [K15361]
* BRIP1 (129469759): fanconi anemia group J protein [K15362; EC 5.6.2.3]
* FAN1 (129482556): fanconi-associated nuclease 1 [K15363; EC 3.1.21.-, 3.1.4.1]
* RMI2 (129462627): RecQ-mediated genome instability protein 2 [K15365]
* POLN (129464803): DNA polymerase nu [K16618; EC 2.7.7.7]
